Folate biosynthesis in Candidatus Hydrogenisulfobacillus filiaventi

Genome GCA_902809825.1 (Clostridia); 5 of 9 orthologous groups present.

- FolE2, GTP cyclohydrolase II (COG1469; EC 3.5.4.16): R50_2102 (CAB1129599.1, 283 aa)
  GTP + H2O = 7,8-dihydroneopterin 3'-triphosphate + formate + H(+)
- FolB, Dihydroneopterin aldolase (COG1539; EC 4.1.2.25): R50_2524 (CAB1130016.1, 119 aa)
  7,8-dihydroneopterin = 6-hydroxymethyl-7,8-dihydropterin + glycolaldehyde
- FolK, 7,8-dihydro-6-hydroxymethylpterin-pyrophosphokinase (COG0801; EC 2.7.6.3): R50_2523 (CAB1130015.1, 472 aa)
  6-hydroxymethyl-7,8-dihydropterin + ATP = (7,8-dihydropterin-6-yl)methyl diphosphate + AMP + H(+)
- FolP, Dihydropteroate synthase (COG0294; EC 2.5.1.15): R50_2525 (CAB1130017.1, 295 aa)
  (7,8-dihydropterin-6-yl)methyl diphosphate + 4-aminobenzoate = 7,8-dihydropteroate + diphosphate
- FolC, Folylpolyglutamate synthase/Dihydrofolate synthase (COG0285; EC 6.3.2.12;EC 6.3.2.17): R50_2189 (CAB1129686.1, 430 aa)
  7,8-dihydropteroate + L-glutamate + ATP = 7,8-dihydrofolate + ADP + phosphate + H(+); (6S)-5,6,7,8-tetrahydrofolyl-(gamma-L-Glu)(n) + L-glutamate + ATP = (6S)-5,6,7,8-tetrahydrofolyl-(gamma-L-Glu)(n+1) + ADP + phosphate + H(+)
Not found in this genome: FolE (COG0302), NIF3 (COG0327), PhoA (COG1785), FolA (COG0262)
